Pathway: D-Amino acid metabolism - Phytohabitans flavus
KEGG pathway pfla00470
Organism: Phytohabitans flavus (Prokaryotes > Bacteria > Actinomycetota > Phytohabitans)
Derived from the reference map by orthology, which does not show that the pathway is active here.
Class: Metabolism > Metabolism of other amino acids

Reactions:
* cis-4-Hydroxy-D-proline => 1-Pyrroline-4-hydroxy-2-carboxylate. cis-4-Hydroxy-D-proline + Acceptor <=> 1-Pyrroline-4-hydroxy-2-carboxylate + Reduced acceptor (R11428, EC 1.5.99.-). Catalysed by D-hydroxyproline dehydrogenase subunit alpha: Pflav_017710.
* 1-Pyrroline-4-hydroxy-2-carboxylate => 2,5-Dioxopentanoate. 1-Pyrroline-4-hydroxy-2-carboxylate + H2O <=> 2,5-Dioxopentanoate + Ammonia (R02280, EC 3.5.4.22). Catalysed by 1-pyrroline-4-hydroxy-2-carboxylate deaminase: Pflav_031330.
* cis-4-Hydroxy-D-proline => 1-Pyrroline-4-hydroxy-2-carboxylate. cis-4-Hydroxy-D-proline + Oxygen <=> 1-Pyrroline-4-hydroxy-2-carboxylate + Hydrogen peroxide (R04221, EC 1.4.3.3). Catalysed by D-amino-acid oxidase: Pflav_048460.
* D-Ornithine => 5-Amino-2-oxopentanoic acid. D-Ornithine + H2O + Oxygen <=> 5-Amino-2-oxopentanoic acid + Ammonia + Hydrogen peroxide (R02457, EC 1.4.3.3). Catalysed by D-amino-acid oxidase: Pflav_048460.
* D-Arginine => 5-Guanidino-2-oxopentanoate. D-Arginine + H2O + Oxygen <=> 5-Guanidino-2-oxopentanoate + Ammonia + Hydrogen peroxide (R02923, EC 1.4.3.3). Catalysed by D-amino-acid oxidase: Pflav_048460.
* L-Alanine <=> D-Alanine (R00401, EC 5.1.1.1). Catalysed by alanine racemase: alr_1 (Pflav_001150), alr_2 (Pflav_078490).
* D-Alanine => D-Alanyl-D-alanine. ATP + 2 D-Alanine <=> ADP + Orthophosphate + D-Alanyl-D-alanine (R01150, EC 6.3.2.4). Catalysed by D-alanine-D-alanine ligase: ddl_1 (Pflav_001140), ddlA_1 (Pflav_013900), ddlA_2 (Pflav_070020), ddl_2 (Pflav_085610).
* D-Glutamine => D-Glutamate. D-Glutamine + H2O <=> D-Glutamate + Ammonia (R01579, EC 3.5.1.2). Catalysed by phosphoribosylformylglycinamidine synthase subunit PurQ / glutaminase: purL (Pflav_071590).
* N-Acetyl-D-glutamate <=> N-Acetyl-L-glutamate (R13097, EC 5.1.1.25). Catalysed by L-Ala-D/L-Glu epimerase / N-acetyl-D-glutamate racemase: ykfB (Pflav_005300).
* D-Proline => 1-Pyrroline-2-carboxylate. D-Proline + Oxygen <=> 1-Pyrroline-2-carboxylate + Hydrogen peroxide (R02894, EC 1.4.3.3). Catalysed by D-amino-acid oxidase: Pflav_048460.
* LL-2,6-Diaminoheptanedioate <=> meso-2,6-Diaminoheptanedioate (R02735, EC 5.1.1.7). Catalysed by diaminopimelate epimerase: dapF (Pflav_088190).
* meso-2,6-Diaminoheptanedioate => L-Lysine. meso-2,6-Diaminoheptanedioate <=> L-Lysine + CO2 (R00451, EC 4.1.1.20). Catalysed by diaminopimelate decarboxylase: lysA_2 (Pflav_059260), lysA_1 (Pflav_022860).
* D-Lysine <=> (2R,5S)-2,5-Diaminohexanoate (R02852, EC 5.4.3.3). Catalysed by beta-lysine 5,6-aminomutase alpha subunit: Pflav_024700; beta-lysine 5,6-aminomutase beta subunit: Pflav_024670.

Compounds on the reference map, across all species:
Pyruvate; L-Glutamate; 2-Oxoglutarate; Oxaloacetate; Glycine; L-Alanine; L-Lysine; L-Aspartate; L-Arginine; L-Glutamine; L-Serine; L-Methionine; L-Ornithine; L-Phenylalanine; Acetaldehyde; L-Cysteine; D-Alanine; Putrescine; L-Histidine; L-Proline; Phenylpyruvate; L-Threonine; D-Glutamate; D-Aspartate; 5-Aminopentanoate; 2,5-Dioxopentanoate; D-Ornithine; N-Acetyl-L-glutamate; LL-2,6-Diaminoheptanedioate; meso-2,6-Diaminoheptanedioate; UDP-N-acetylmuramoyl-L-alanyl-D-glutamate; D-Lysine; D-Serine; D-Proline; D-Arginine; D-Cysteine; D-Glutamine; D-Threonine; D-Methionine; D-Alanyl-D-alanine; 5-Amino-2-oxopentanoic acid; Hydroxyproline; 4-Methylthio-2-oxobutanoic acid; Bacitracin; Cadaverine; D-Lombricine; 5-Oxo-D-proline; D-Phenylalanine; N-Phospho-D-lombricine; 6-Amino-2-oxohexanoate; 2-Amino-4-oxopentanoic acid; cis-4-Hydroxy-D-proline; 1-Pyrroline-2-carboxylate; 5-Guanidino-2-oxopentanoate; 5-D-Glutamyl-D-glutamyl-peptide; (2R,4S)-2,4-Diaminopentanoate; O-D-Alanyl-poly(ribitol phosphate); 1-Pyrroline-4-hydroxy-2-carboxylate; D-Alanyl-alanyl-poly(glycerolphosphate); (2R,5S)-2,5-Diaminohexanoate; N-Acetyl-D-phenylalanine; 2-Amino-5-oxohexanoate; Linatine; 2-Oxo-4-hydroxy-5-aminovalerate; Pyrrole-2-carboxylate; D-Histidine; Staphylopine; (2S)-2-Amino-4-{[(1R)-1-carboxy-2-(1H-imidazol-4-yl)ethyl]amino}butanoate; N-Acetyl-D-glutamate

Related pathways:
* Glycolysis / Gluconeogenesis; Citrate cycle (TCA cycle); Alanine, aspartate and glutamate metabolism; Glycine, serine and threonine metabolism; Cysteine and methionine metabolism; Lysine biosynthesis; Lysine degradation; Arginine and proline metabolism; Histidine metabolism; Phenylalanine metabolism; Peptidoglycan biosynthesis; Pyruvate metabolism
